Organism: Allochromatium warmingii. Proteins placed by automatic annotation (unreviewed entries).

Sub-pathway: lipid IV(A) from (3R)-3-hydroxytetradecanoyl-[acyl-carrier-protein] and UDP-N-acetyl-alpha-D-glucosamine
Step 1 of 6: acyl-[acyl-carrier-protein]--UDP-N-acetylglucosamine O-acyltransferase (EC 2.3.1.129). Genes: lpxA (SAMN05421644_12411, A0A1H3GC56)
  a (3R)-hydroxyacyl-[ACP] + UDP-N-acetyl-alpha-D-glucosamine = a UDP-3-O-[(3R)-3-hydroxyacyl]-N-acetyl-alpha-D-glucosamine + holo-[ACP] [RHEA:67812]
Step 2 of 6: UDP-3-O-acyl-N-acetylglucosamine deacetylase (EC 3.5.1.108). Genes: lpxC (SAMN05421644_10533, A0A1H3C758)
  a UDP-3-O-[(3R)-3-hydroxyacyl]-N-acetyl-alpha-D-glucosamine + H2O = a UDP-3-O-[(3R)-3-hydroxyacyl]-alpha-D-glucosamine + acetate [RHEA:67816]
Step 4 of 6: UDP-2,3-diacylglucosamine diphosphatase (EC 3.6.1.54). Genes: lpxH (SAMN05421644_10416, A0A1H3BVG1)
  UDP-2-N,3-O-bis[(3R)-3-hydroxytetradecanoyl]-alpha-D-glucosamine + H2O = 2-N,3-O-bis[(3R)-3-hydroxytetradecanoyl]-alpha-D-glucosaminyl 1-phosphate + UMP + 2 H(+) [RHEA:25213]
Step 6 of 6: tetraacyldisaccharide 4'-kinase (EC 2.7.1.130). Genes: lpxK (SAMN05421644_14210, A0A1H3ICM1)
  a lipid A disaccharide + ATP = a lipid IVA + ADP + H(+) [RHEA:67840]

Pathway: lipid IV(A) biosynthesis (glycolipid biosynthesis) in Allochromatium warmingii.
